Pathway: Propanoate metabolism - Barrientosiimonas endolithica
KEGG pathway bei00640
Organism: Barrientosiimonas endolithica (Prokaryotes > Bacteria > Actinomycetota > Barrientosiimonas)
Derived from the reference map by orthology, which does not show that the pathway is active here.
Class: Metabolism > Carbohydrate metabolism

Reactions
- Propanoyl-CoA <=> Propenoyl-CoA. Propanoyl-CoA + Oxygen <=> Propenoyl-CoA + Hydrogen peroxide (R12356, EC 1.3.3.6). Catalysed by acyl-CoA oxidase: GCM100_05670.
- Propenoyl-CoA <=> 3-Hydroxypropionyl-CoA. 3-Hydroxypropionyl-CoA <=> Propenoyl-CoA + H2O (R03045, EC 4.2.1.17). Catalysed by enoyl-CoA hydratase: GCM100_09580; 3-hydroxyacyl-CoA dehydrogenase / enoyl-CoA hydratase / 3-hydroxybutyryl-CoA epimerase: GCM100_05320.
- 3-Oxopropanoate => Acetyl-CoA. 3-Oxopropanoate + CoA + NAD+ <=> Acetyl-CoA + CO2 + NADH + H+ (R00705, EC 1.2.1.18, 1.2.1.27). Catalysed by malonate-semialdehyde dehydrogenase (acetylating) / methylmalonate-semialdehyde dehydrogenase: GCM100_05270.
- 3-Oxopropanoate => Acetyl-CoA. 3-Oxopropanoate + CoA + NADP+ <=> Acetyl-CoA + CO2 + NADPH + H+ (R00706, EC 1.2.1.18). Catalysed by malonate-semialdehyde dehydrogenase (acetylating) / methylmalonate-semialdehyde dehydrogenase: GCM100_05270.
- Propanoyl-CoA => (S)-Methylmalonyl-CoA. ATP + Propanoyl-CoA + HCO3- <=> ADP + Orthophosphate + (S)-Methylmalonyl-CoA (R01859, EC 6.4.1.3). Catalysed by acetyl-CoA/propionyl-CoA/long-chain acyl-CoA carboxylase, biotin carboxylase, biotin carboxyl carrier protein: GCM100_26160.
- Oxaloacetate + Propanoyl-CoA <=> 2-Methylcitrate. 2-Methylcitrate + CoA <=> Propanoyl-CoA + Oxaloacetate + H2O (R00931, EC 2.3.3.5). Catalysed by 2-methylcitrate synthase: GCM100_16890.
- 2-Methylcitrate => (Z)-But-2-ene-1,2,3-tricarboxylate. 2-Methylcitrate <=> (Z)-But-2-ene-1,2,3-tricarboxylate + H2O (R04424, EC 4.2.1.79). Catalysed by 2-methylcitrate dehydratase: GCM100_16910.
- (Z)-But-2-ene-1,2,3-tricarboxylate <=> (2S,3R)-3-Hydroxybutane-1,2,3-tricarboxylate. (2S,3R)-3-Hydroxybutane-1,2,3-tricarboxylate <=> (Z)-But-2-ene-1,2,3-tricarboxylate + H2O (R04425, EC 4.2.1.99). Catalysed by aconitate hydratase A / 2-methylisocitrate dehydratase: GCM100_14810.
- (2S,3R)-3-Hydroxybutane-1,2,3-tricarboxylate <=> Succinate. (2S,3R)-3-Hydroxybutane-1,2,3-tricarboxylate <=> Pyruvate + Succinate (R00409, EC 4.1.3.30). Catalysed by isocitrate/methylisocitrate lyase: aceA (GCM100_23260); methylisocitrate lyase: prpB (GCM100_16900).
- Propanoyl-CoA <=> Propionyladenylate. Propionyladenylate + CoA <=> AMP + Propanoyl-CoA (R00926, EC 6.2.1.1, 6.2.1.17). Catalysed by acetyl-CoA synthetase: acs (GCM100_02130), GCM100_37450; propionyl-CoA synthetase: GCM100_22840.
- Propionyladenylate <=> Propanoate. ATP + Propanoate <=> Diphosphate + Propionyladenylate (R01354, EC 6.2.1.1, 6.2.1.17). Catalysed by acetyl-CoA synthetase: acs, GCM100_37450; propionyl-CoA synthetase: GCM100_22840.
- Thiamin diphosphate + 2-Oxobutanoate => 2-(alpha-Hydroxypropyl)thiamine diphosphate. 2-Oxobutanoate + Thiamin diphosphate <=> 2-(alpha-Hydroxypropyl)thiamine diphosphate + CO2 (R10996, EC 1.2.4.4). Catalysed by 2-oxoisovalerate dehydrogenase E1 component subunit alpha: pdhA_1 (GCM100_00280), pdhA_2 (GCM100_38610); 2-oxoisovalerate dehydrogenase E1 component subunit beta: GCM100_00290, GCM100_33110, GCM100_38620.
- 2-(alpha-Hydroxypropyl)thiamine diphosphate + Enzyme N6-(lipoyl)lysine <=> Enzyme N6-(S-propyldihydrolipoyl)lysine + Thiamin diphosphate (R10997, EC 1.2.4.4). Catalysed by 2-oxoisovalerate dehydrogenase E1 component subunit alpha: pdhA_1, pdhA_2; 2-oxoisovalerate dehydrogenase E1 component subunit beta: GCM100_00290, GCM100_33110, GCM100_38620.
- Enzyme N6-(S-propyldihydrolipoyl)lysine => Enzyme N6-(dihydrolipoyl)lysine + Propanoyl-CoA. Propanoyl-CoA + Enzyme N6-(dihydrolipoyl)lysine <=> CoA + Enzyme N6-(S-propyldihydrolipoyl)lysine (R10998, EC 2.3.1.168). Catalysed by 2-oxoisovalerate dehydrogenase E2 component (dihydrolipoyl transacylase): GCM100_00300, GCM100_33130, GCM100_38630.
- Enzyme N6-(dihydrolipoyl)lysine => Enzyme N6-(lipoyl)lysine. Enzyme N6-(dihydrolipoyl)lysine + NAD+ <=> Enzyme N6-(lipoyl)lysine + NADH + H+ (R07618, EC 1.8.1.4). Catalysed by dihydrolipoyl dehydrogenase: pdhD (GCM100_13610), lpdA (GCM100_20210).
- beta-Alanine <=> 3-Oxopropanoate. beta-Alanine + 2-Oxoglutarate <=> 3-Oxopropanoate + L-Glutamate (R00908, EC 2.6.1.19). Catalysed by 4-aminobutyrate aminotransferase: GCM100_24180; 4-aminobutyrate aminotransferase / (S)-3-amino-2-methylpropionate transaminase / 5-aminovalerate transaminase: gabT (GCM100_08330).
- Acetyl-CoA => Malonyl-CoA. ATP + Acetyl-CoA + HCO3- <=> ADP + Orthophosphate + Malonyl-CoA (R00742, EC 6.4.1.2). Catalysed by acetyl-CoA/propionyl-CoA/long-chain acyl-CoA carboxylase, biotin carboxylase, biotin carboxyl carrier protein: GCM100_26160.
- (S)-Methylmalonate semialdehyde => Propanoyl-CoA. (S)-Methylmalonate semialdehyde + CoA + NAD+ <=> Propanoyl-CoA + CO2 + NADH + H+ (R00935, EC 1.2.1.27). Catalysed by malonate-semialdehyde dehydrogenase (acetylating) / methylmalonate-semialdehyde dehydrogenase: GCM100_05270.
- Succinate <=> Succinyl-CoA. ATP + Succinate + CoA <=> ADP + Orthophosphate + Succinyl-CoA (R00405, EC 6.2.1.5). Catalysed by succinyl-CoA synthetase alpha subunit: GCM100_27550; succinyl-CoA synthetase beta subunit: sucC (GCM100_27560).

Modules complete in this genome
- Methylcitrate cycle (M00982)
